A KEGG organism pathway
Organism: Dendroctonus ponderosae (mountain pine beetle) (Eukaryotes > Animals > Insects > Coleoptera)
Projected from a reference pathway through KEGG orthologs, so not all of it need apply to this organism.

Reactions
- GM2 => GM3. GM2 + H2O <=> GM3 + N-Acetyl-D-galactosamine (R06004, EC 3.2.1.52). Catalysed by hexosaminidase: 109534636, Hexo2 (109541060), 109542573, 109542577, 109543022.

Other genes on the map
- 109544539: acetyl-coenzyme [K03372; EC 2.3.1.-]

The pathway described above: Glycosphingolipid biosynthesis - ganglio series - Dendroctonus ponderosae (mountain pine beetle)
KEGG pathway dpa00604
Class: Metabolism > Glycan biosynthesis and metabolism
